Organism: Actinoplanes campanulatus. Proteins placed by automatic annotation (unreviewed entries).

Sub-pathway: (S)-dihydroorotate from bicarbonate
Step 1 of 3: carbamoyl-phosphate synthase (glutamine-hydrolyzing) (EC 6.3.5.5); glutaminase (EC 3.5.1.2). Genes: carA (FHR83_000010, A0A7W5AA16)
  hydrogencarbonate + L-glutamine + 2 ATP + H2O = carbamoyl phosphate + L-glutamate + 2 ADP + phosphate + 2 H(+) [RHEA:18633]
  L-glutamine + H2O = L-glutamate + NH4(+) [RHEA:15889]
Step 1 of 3: carbamoyl-phosphate synthase (glutamine-hydrolyzing) (EC 6.3.5.5); carbamoyl-phosphate synthase (ammonia) (EC 6.3.4.16). Genes: carB (FHR83_000009, A0A7W5AAE8)
  hydrogencarbonate + L-glutamine + 2 ATP + H2O = carbamoyl phosphate + L-glutamate + 2 ADP + phosphate + 2 H(+) [RHEA:18633]
  hydrogencarbonate + NH4(+) + 2 ATP = carbamoyl phosphate + 2 ADP + phosphate + 2 H(+) [RHEA:18029]
Step 2 of 3: aspartate carbamoyltransferase (EC 2.1.3.2). Genes: pyrB (FHR83_000012, A0A7W5FBJ1)
  carbamoyl phosphate + L-aspartate = N-carbamoyl-L-aspartate + phosphate + H(+) [RHEA:20013]
Step 3 of 3: dihydroorotase (EC 3.5.2.3). Genes: pyrC (FHR83_000011, A0A7W5AA93)
  (S)-dihydroorotate + H2O = N-carbamoyl-L-aspartate + H(+) [RHEA:24296]

Sub-pathway: orotate from (S)-dihydroorotate (quinone route)
Step 1 of 1: dihydroorotate dehydrogenase (quinone) (EC 1.3.5.2). Genes: pyrD (FHR83_000008, A0A7W5AAG4)
  (S)-dihydroorotate + a quinone = orotate + a quinol [RHEA:30187]

Sub-pathway: UMP from orotate
Step 1 of 2: orotate phosphoribosyltransferase (EC 2.4.2.10). Genes: pyrE (FHR83_006029, A0A7W5FH83)
  orotidine 5'-phosphate + diphosphate = orotate + 5-phospho-alpha-D-ribose 1-diphosphate [RHEA:10380]
Step 2 of 2: orotidine-5'-phosphate decarboxylase (EC 4.1.1.23). Genes: pyrF (FHR83_000006, A0A7W5A9U8)
  orotidine 5'-phosphate + H(+) = UMP + CO2 [RHEA:11596]

Pathway: UMP biosynthesis via de novo pathway (pyrimidine metabolism) in Actinoplanes campanulatus.
